Protein glycosylation in Actinoplanes italicus

Class: Protein modification. Proteins placed by automatic annotation (unreviewed entries).

Other members. Genes: CLV67_102221 (A0A2T0KLD3)
